# RNA biosynthesis > RNA polymerase II-dependent transcription > transcription co-activation > TAF module shared with SAGA/TFIId complexes > component TAF9

Organism: Eragrostis curvula
Source: MapMan bin assignment (PLAZA 5.0)

Genes assigned to this bin (3):
- EJB05_06155
- EJB05_11298
- EJB05_11302

Identifier: 15.3.4.1.3
Parent bin: RNA biosynthesis > RNA polymerase II-dependent transcription > transcription co-activation > TAF module shared with SAGA/TFIId complexes
